Protein homeostasis > protein quality control > mitochondrial Hsp70 chaperone system > nucleotide exchange factor (MGE)
Solanum lycopersicum, MapMan bin assignment (MapMan store resource 539)

Identifier: 19.1.3.3
Parent bin: Protein homeostasis > protein quality control > mitochondrial Hsp70 chaperone system

Genes assigned to this bin (2):
- LOC101265457 (grpE protein homolog 2, mitochondrial)
- LOC101266394 (grpE protein homolog 2, mitochondrial)
